Organism: Polaribacter pectinis. Proteins placed by automatic annotation (unreviewed entries).

Other members. Genes: fahA (H9W90_04665, A0A7G9LCS2)

Pathway: L-phenylalanine degradation (amino-acid degradation) in Polaribacter pectinis.
